Quorum sensing - Aggregatibacter sp. oral taxon 513
KEGG pathway agj02024
Organism: Aggregatibacter sp. oral taxon 513 (Prokaryotes > Bacteria > other Gammaproteobacteria > Aggregatibacter)
Projected from a reference pathway through KEGG orthologs, so not all of it need apply to this organism.
Class: Cellular Processes > Cellular community - prokaryotes

Quorum sensing (QS) is a regulatory system that allows bacteria to share information about cell density and adjust gene expression accordingly. All QS bacteria produce and release chemical signal molecules called autoinducers (AIs) that increase in concentration as a function of cell density. The most commonly studied AIs belong to one of the following three categories: acylated homoserine lactones, also referred to as AI-1, used by Gram-negative bacteria; peptide signals, used by Gram-positive bacteria; and AI-2, used by both Gram-negative and Gram-positive bacteria. QS can be divided into at least 4 steps: production of AIs by the bacterial cell; release of AIs, either actively or passively, into the surrounding environment; recognition of AIs by specific receptors; and leading to changes in gene regulation once they exceed a threshold concentration. The processes controlled by QS include virulence, competence, conjugation, antibiotic production, motility, sporulation, and biofilm formation.

## Interactions and regulation (reference wiring, genes placed by orthology)
* Key: -> activation, -| inhibition, => induced expression, =| repressed expression, --- binding, -+- dissociation, ..> indirect effect, -/- lost interaction, ... state change.
* qseC -> J5A60_05995 [qseB] (phosphorylation)
* luxS is linked to R-THMF (relation type not given)

## Genes
* luxS (J5A60_00205): S-ribosylhomocysteine lyase [K07173; EC 4.4.1.21]
* hfq (J5A60_03535): RNA chaperone Hfq [K03666]
* trpE (J5A60_04795): anthranilate synthase component I [K01657; EC 4.1.3.27]
* J5A60_04800: aminodeoxychorismate/anthranilate synthase component II [K01658; EC 4.1.3.27]
* aroG (J5A60_05245): 3-deoxy-7-phosphoheptulonate synthase AroG [K01626; EC 2.5.1.54]
* qseC (J5A60_05990): two-component system sensor histidine kinase QseC [K07645; EC 2.7.13.3]
* J5A60_05995: response regulator [K07666]
* J5A60_04105: extracellular solute-binding protein [K02055]
* J5A60_04100: ABC transporter permease [K02053]
* J5A60_04095: ABC transporter permease [K02054]
* J5A60_04090: ABC transporter ATP-binding protein [K02052]
* J5A60_01760: long-chain fatty acid--CoA ligase [K01897; EC 6.2.1.3]
* fadD (J5A60_03725): long-chain-fatty-acid--CoA ligase FadD [K01897; EC 6.2.1.3]
* crp (J5A60_01190): cAMP-activated global transcriptional regulator CRP [K10914]
* ribA (J5A60_03610): GTP cyclohydrolase II [K01497; EC 3.5.4.25]
* ribD (J5A60_05385): bifunctional diaminohydroxyphosphoribosylaminopyrimidine deaminase/5-amino-6-(5-phosphoribosylamino)uracil reductase RibD [K11752; EC 3.5.4.26, 1.1.1.193]
* J5A60_03605: peptide ABC transporter substrate-binding protein [K02035]
* yidC (J5A60_07020): membrane protein insertase YidC [K03217]
* secE (J5A60_08410): preprotein translocase subunit SecE [K03073]
* secG (J5A60_02635): preprotein translocase subunit SecG [K03075]
* secY (J5A60_00810): preprotein translocase subunit SecY [K03076]
* yajC (J5A60_06430): preprotein translocase subunit YajC [K03210]
* secA (J5A60_08115): preprotein translocase subunit SecA [K03070; EC 7.4.2.8]
* ftsY (J5A60_07950): signal recognition particle-docking protein FtsY [K03110]
* secB (J5A60_00030): protein-export chaperone SecB [K03071]
* ffh (J5A60_01375): signal recognition particle protein [K03106; EC 3.6.5.4]
